One subsystem of AGORA2 Proteus mirabilis CYPM1, a genome-scale metabolic model of Proteus mirabilis CYPM1, version 2.01: 5 reactions and 8 genes.
Reactions are grouped by the subsystem they have in other AGORA2 strains.

reaction | equation | compartment | EC | gene rule | PMID
8-amino-7-oxononanoate synthase | L-alanine + H+ + Pimeloyl-CoA <=> 8-Amino-7-oxononanoate + CO2 + CoA | cytoplasm | 2.3.1.47 | Proteus_mirabilis_CYPM1__.RAST.CDS.1101 | -
adenosylmethionine-8-amino-7-oxononanoate transaminase | 8-Amino-7-oxononanoate + S-Adenosyl-L-methionine <=> S-Adenosyl-4-methylthio-2-oxobutanoate + 7,8-Diaminononanoate | cytoplasm | 2.6.1.62 | Proteus_mirabilis_CYPM1__.RAST.CDS.1099 | -
dethiobiotin synthase | ATP + CO2 + 7,8-Diaminononanoate => ADP + Dethiobiotin + 3 H+ + phosphate | cytoplasm | 6.3.3.3 | Proteus_mirabilis_CYPM1__.RAST.CDS.1753 or Proteus_mirabilis_CYPM1__.RAST.CDS.1103 | -
Biotin synthase | S-Adenosyl-L-methionine + Dethiobiotin + Sulfur => Biotin + 5-Deoxyadenosine + H+ + L-methionine | cytoplasm | 2.8.1.6 | Proteus_mirabilis_CYPM1__.RAST.CDS.1100 | -
biotin-carboxyl-carrier-protein:carbon-dioxide ligase (ADP-forming) | Holocarboxylase (biotin covalent bound to Lys residue of apoC) + ATP + Bicarbonate => ADP + Carboxybiotin-carboxyl-carrier protein + H+ + phosphate | cytoplasm | - | Proteus_mirabilis_CYPM1__.RAST.CDS.474 and Proteus_mirabilis_CYPM1__.RAST.CDS.475 and unknown gene and Proteus_mirabilis_CYPM1__.RAST.CDS.126 | -

Genes: Proteus_mirabilis_CYPM1__.RAST.CDS.1099, Proteus_mirabilis_CYPM1__.RAST.CDS.1101, Proteus_mirabilis_CYPM1__.RAST.CDS.474, Proteus_mirabilis_CYPM1__.RAST.CDS.475, Proteus_mirabilis_CYPM1__.RAST.CDS.126, Proteus_mirabilis_CYPM1__.RAST.CDS.1100, Proteus_mirabilis_CYPM1__.RAST.CDS.1753, Proteus_mirabilis_CYPM1__.RAST.CDS.1103

Subsystem: Biotin metabolism